EMBL GEMs Methylomonas denitrificans FJG1: genome-scale metabolic model of Methylomonas denitrificans FJG1
Built automatically with CarveMe from the RefSeq genome (Machado et al. 2018, PMID 30192979).

The model has 1496 reactions, 1119 metabolites and 776 genes. Metabolites by compartment: cytosol 803, periplasm 188, extracellular space 128.
The model file names no subsystems; reactions are grouped by the subsystem or pathway that their identifiers have in BiGG, VMH, KEGG or MetaCyc, so a group may be only a fragment of its pathway.

Subsystems (reactions, genes):
- Glycerophospholipid metabolism: 141, 17
- Cofactor and Prosthetic Group Biosynthesis: 137, 126
- Exchange and demand reactions: 130, 0
- Cell Envelope Biosynthesis: 103, 44
- Transport, Inner Membrane: 99, 37
- Nucleotide Salvage Pathway: 89, 56
- Transport, Outer Membrane Porin: 68, 2
- Alternate Carbon Metabolism: 50, 49
- Transport: 43, 35
- Membrane Lipid Metabolism: 43, 15
- Lipopolysaccharide Biosynthesis / Recycling: 39, 24
- Inorganic Ion Transport and Metabolism: 37, 34
- Arginine and proline metabolism: 33, 28
- Oxidative Phosphorylation: 28, 38
- Murein Recycling: 26, 18
- Transport, extracellular: 24, 14
- Glycolysis / Gluconeogenesis: 23, 28
- Transport, Outer Membrane: 22, 11
- Tyrosine, Tryptophan, and Phenylalanine Metabolism: 22, 23
- Purine and Pyrimidine Biosynthesis: 21, 20
- Lysine metabolism: 16, 8
- Valine, leucine, and isoleucine metabolism: 15, 13
- Cysteine Metabolism: 14, 18
- Murein Biosynthesis: 13, 9
- Pentose phosphate pathway: 12, 14
- Methionine Metabolism: 11, 10
- Threonine and Lysine Metabolism: 11, 14
- Pyruvate metabolism: 10, 14
- Citric Acid Cycle: 10, 15
- Folate Metabolism: 10, 11
- Histidine metabolism: 10, 13
- Nitrogen metabolism: 9, 9
- Reactions with no subsystem: 9, 10
- Glycine and Serine Metabolism: 9, 11
- 4 hydroxyphenylacetate catabolism: 7, 2
- Alanine and Aspartate Metabolism: 7, 12
- Vitamins and Cofactor Biosynthesis: 7, 4
- Aromatic Compounds Degradation, B Ketoadipate pathway: 5, 1
- Amino Acid Metabolism: 5, 5
- Energy Metabolism: 5, 5
- NAD Metabolism: 5, 4
- Glycine, serine and threonine metabolism: 4, 3
- Aromatic Compound degradation: 4, 1
- Carbohydrates and related molecules: 4, 2
- Anaplerotic Reactions: 4, 4
- TCA cycle: 3, 3
- Putative Transporters: 3, 1
- Pyrimidine metabolism: 3, 2
- Folate biosynthesis: 3, 3
- Galactose metabolism: 3, 0
- Glutamate metabolism: 3, 3
- Glyoxylate and dicarboxylate metabolism: 3, 2
- Methylglyoxal Metabolism: 3, 3
- Glycine, serine, alanine, and threonine metabolism: 3, 3
- Central Metabolism: 3, 3
- Lipids: 2, 1
- Fatty Acid Degradation: 2, 1
- Nucleotides and nucleic acids: 2, 0
- Purine synthesis: 2, 1
- Sulfur metabolism: 2, 3
- Alternate Carbon and Nitrogen source, Amines and Polyamines Metabolism: 2, 2
- Other Amino Acid Metabolism: 2, 1
- Transport, ABC system: 2, 5
- Nucleotide Metabolism: 2, 2
- Fatty Acid Metabolism: 2, 1
- Riboflavin metabolism: 2, 3
- Fatty acid activation: 2, 1
- Glyoxylate Metabolism: 2, 1
- Amino acids and related molecules: 2, 1
- Starch and sucrose metabolism: 2, 1
- Fructose and mannose metabolism: 2, 2
- Membrane bioenergetics: 2, 1
- Biomass and maintenance functions: 2, 3
- Gluconeogenesis: 2, 2
- Respiration: 2, 2
- Glycogen and sucrose metabolism: 2, 2
- Aminosugars metabolism: 1, 0
- Coenzymes and prosthetic groups: 1, 1
- IMP Biosynthesis: 1, 2
- Stickland Reaction: 1, 1
- Redox Metabolism: 1, 1
- Cellulose Metabolism: 1, 1
- Purine metabolism: 1, 0
- Methane metabolism: 1, 6
- Wood Ljungadhl Pathway: 1, 1
- One carbon pool by folate: 1, 0
- Calvin cycle/Pentose phosphate pathway: 1, 1
- Glutathione metabolism: 1, 2
- Butanoate metabolism: 1, 4
- Tyrosine metabolism: 1, 1
- Citrate cycle (TCA cycle): 1, 1
- Anaplerotic Pathway: 1, 0
- Polyprenyl Metabolism: 1, 1
- Photosynthesis: 1, 1
- Inositol phosphate metabolism: 1, 1
- Other: 1, 0
- Nitrite metabolism: 1, 1
- Nucleotides: 1, 2
- Secondary transporters: 1, 0
- Alanine, aspartate and glutamate metabolism: 1, 1
- FUM transport: 1, 0
- Phosphate and sulfur: 1, 1
- Lipopolysaccharide biosynthesis: 1, 1
- Cofactor and Prosthetic Group Metabolism: 1, 4
- Aminosugar metabolism: 1, 1
- UREA CYCLE: 1, 7

Biomass reaction Biomass reaction: 0.000215957 10-Formyltetrahydrofolate + 0.497466 L-Alanine + 0.000215957 S-Adenosyl-L-methionine + 0.286451 L-Arginine + 0.233442 L-Asparagine + 0.233442 L-Aspartate + 52.4155 ATP + 0.00504062 Calcium + 0.00504062 Chloride + 0.000557809 Coenzyme A + 9.68419e-05 Co2+ + 0.129292 CTP + 0.000686609 Cu2+ + 0.0886878 L-Cysteine + 0.0253397 DATP + 0.0261638 DCTP + 0.0261638 DGTP + 0.0253397 DTTP + 0.000215957 Flavin adenine dinucleotide oxidized + 0.00650293 Fe2+ + 0.00756142 Fe3+ + 0.254849 L-Glutamine + 0.254849 L-Glutamate + 0.59329 Glycine + 0.208303 GTP + 47.0666 H2O + 0.0917461 L-Histidine + 0.281354 L-Isoleucine + 0.189029 Potassium + 0.436303 L-Leucine + 0.332324 L-Lysine + 0.148832 L-Methionine + 0.00840103 Magnesium + 0.000215957 5,10-Methylenetetrahydrofolate + 0.000669178 Mn2+ + 9.68419e-05 Menaquinol 8 + 0.00177318 Nicotinamide adenine dinucleotide + 0.000432883 Nicotinamide adenine dinucleotide phosphate + 0.179414 L-Phenylalanine + 0.214074 L-Proline + 0.000215957 Pyridoxal 5'-phosphate + 0.000215957 Riboflavin + 0.208977 L-Serine + 0.004201 Sulfate + 0.000215957 5,6,7,8-Tetrahydrofolate + 0.000215957 Thiamine diphosphate + 0.245675 L-Threonine + 0.0550478 L-Tryptophan + 0.133541 L-Tyrosine + 0.0968419 Undecaprenyl-diphospho-N-acetylmuramoyl-(N-acetylglucosamine)-L-ala-D-glu-meso-2,6-diaminopimeloyl-D-ala-D-ala + 0.139553 UTP + 0.409798 L-Valine + 0.000330231 Zinc => 52.2462 ADP + 52.2462 H+ + 52.242 Phosphate + 0.749462 Diphosphate